Pathway: Cationic antimicrobial peptide (CAMP) resistance - Pseudomonas beijingensis
KEGG pathway pbej01503
Organism: Pseudomonas beijingensis (Prokaryotes > Bacteria > other Gammaproteobacteria > Pseudomonas)
The steps and any description are KEGG's general ones. This genome's genes are matched to them by orthology.
Only part of this genome's gene assignments is listed here.
Class: Human Diseases > Drug resistance: antimicrobial

Interactions and regulation (reference wiring, genes placed by orthology)
  Key: -> activation, -| inhibition, => induced expression, =| repressed expression, --- binding, -+- dissociation, ..> indirect effect, -/- lost interaction, ... state change.
  Polymyxin B (INN)/Colistin (INN) -> PSH84_20680 [parS]
  PSH84_19495 [prtC] -| LL-37
  lpxA -> KDO2-lipid A

Genes
  lpxA (PSH84_10290): UDP-N-acetylglucosamine acyltransferase [K00677; EC 2.3.1.129]
  PSH84_19495: serralysin family metalloprotease [K01406; EC 3.4.24.40]
  PSH84_12045: peptidylprolyl isomerase [K03767; EC 5.2.1.8]
  mprF (PSH84_10635): phosphatidylglycerol lysyltransferase [K14205; EC 2.3.2.3]
  PSH84_20680: ATP-binding protein [K18072; EC 2.7.13.3]
